Target: Akr1b1-ps2
Organism: Rattus norvegicus (translated from human by orthology)
Identifier: A0A8I6A068

Regulation collected from pathway and interaction resources:
- Nfat5 (Nuclear factor of activated T-cells 5) activates Akr1b1-ps2 [SPIKE; PMID 15522988, 18056707]
- A0A0G2JSI8 induces transcription of Akr1b1-ps2 [DoRothEA-A, ExTRI, HTRIdb, PAZAR, RegNetwork, TRED, DoRothEA confidence A; PMID 17556390, 19760097, 20610535]
- Egr1 induces transcription of Akr1b1-ps2 [PAZAR, RegNetwork, TRED, TRRUST, DoRothEA confidence A; PMID 12890669]
- Foxp3 regulates transcription of Akr1b1-ps2 [HTRIdb; PMID 20554955]
- Nfe2l2 (Nuclear factor erythroid 2-related factor 2) induces transcription of Akr1b1-ps2 [ExTRI, GEREDB, KEGG; PMID 15655294]
- Nfkb1 induces transcription of Akr1b1-ps2 [RegNetwork, TFactS, TRED, DoRothEA confidence D; PMID 14576180]
- Nfkb2 induces transcription of Akr1b1-ps2 [TFactS; PMID 14576180]
- Rela induces transcription of Akr1b1-ps2 [RegNetwork, TFactS, TRED, DoRothEA confidence D; PMID 14576180]
- Binding partners, no direction known: Hebp1 [KEGG]; Smad1 [HPRD, SPIKE; PMID 15231748, 16189514]